Frs3
Organism: Mus musculus (translated from human by orthology)
Identifier: Q91WJ0
Protein name: Fibroblast growth factor receptor substrate 3

Regulation collected from pathway and interaction resources:
Fgfr1 (Fibroblast growth factor receptor 1) acts on Frs3 [HPRD, PhosphoPoint; PMID 10629055, 9660748]
Bmpr2 (Bone morphogenetic protein receptor type-2) acts on Frs3 [HPRD, PhosphoPoint; PMID 15188402]
Mapk1 (Mitogen-activated protein kinase 1) acts on Frs3 [HPRD, NetPath, PhosphoPoint; PMID 15485655]
Ntrk1 (High affinity nerve growth factor receptor) activates Frs3 [HPRD, PhosphoPoint, Wang; PMID 10629055]
Ntrk2 (BDNF/NT-3 growth factors receptor) activates Frs3 [HPRD, PhosphoPoint, PhosphoSite, SIGNOR, Wang, iPTMnet, phosphoELM; PMID 11432792]
Prkci (Protein kinase C iota type) acts on Frs3 [HPRD, PhosphoPoint; PMID 10383403]
Signalling regulators without a cited paper, each activates Frs3: Bdnf, Ngf, Ntf3, Ntf4, Ntrk3 [Wang]
Phosphorylation at Tyr417 by Ntrk2 [HPRD, KEA, SIGNOR; PMID 11432792]
Phosphorylation at Tyr455 by Ntrk2 [HPRD, KEA, SIGNOR; PMID 11432792]
Binding partners, no direction known: Frs3 [HuRI, IntAct, Lit-BM-17, NetPath; PMID 25814554, 32296183, 15485655]; Grb2 [HPRD, Wang; PMID 11432792]; Kars1 [HPRD, SPIKE; PMID 16169070]; Ptpn11 [HPRD, Wang; PMID 11432792]; Rfx6 [HuRI, IntAct; PMID 25416956, 32296183]; Tle5 [HuRI, InnateDB; PMID 25416956]; Trip6 [HuRI, IntAct; PMID 25416956, 32296183]